One subsystem of Gut microbiome atlas model msp_0599, a genome-scale metabolic model of unclassified Prevotella (metagenomic species pangenome msp_0599): 16 reactions.
The model file names no subsystems; reactions are grouped by the subsystem or pathway that their identifiers have in BiGG, VMH, KEGG or MetaCyc, so a group may be only a fragment of its pathway.

1. (R)-Mevalonate:NAD+ oxidoreductase (CoA-acetylating), EC 1.1.1.88
   2 NAD + CoA + Mevalonic acid <=> 2 NADH + 2 H+ + HMG-CoA  (cytosol)

2. ATP:(R)-5-phosphomevalonate phosphotransferase, EC 2.7.4.2
   ATP + 5-phosphomevalonate <=> ADP + 5-diphosphomevalonate  (cytosol)

3. ATP:(R)-5-diphosphomevalonate carboxy-lyase (dehydrating), EC 4.1.1.33
   ATP + 5-diphosphomevalonate => ADP + Phosphate + CO2 + Isopentenyldiphosphate  (cytosol)

4. Isopentenyl-diphosphate delta3-delta2-isomerase, EC 5.3.3.2
   Isopentenyldiphosphate <=> DMAPP  (cytosol)

5. Dimethylallyl-diphosphate:isopentenyl-diphosphate, EC 2.5.1.1, 2.5.1.10, 2.5.1.29
   Isopentenyldiphosphate + DMAPP => PPi + Geranyldiphosphate  (cytosol)

6. Geranyl-diphosphate:isopentenyl-diphosphate geranyltrans-transferase, EC 2.5.1.1, 2.5.1.10, 2.5.1.29
   Isopentenyldiphosphate + Geranyldiphosphate => PPi + Farnesyldiphosphate  (cytosol)

7. trans,trans-Farnesyl-diphosphate:isopentenyl-diphosphate, EC 2.5.1.29
   Isopentenyldiphosphate + Farnesyldiphosphate => PPi + Geranylgeranyl diphosphate  (cytosol)

8. Hexaprenyl-pyrophosphate-synthase, EC 2.5.1.83
   3 Isopentenyldiphosphate + Farnesyldiphosphate => 3 PPi + all-trans-Hexaprenyl diphosphate  (cytosol)

9. di-trans,poly-cis-Decaprenyl-diphosphate:isopentenyl-diphosphate, EC 2.5.1.31
   7 Isopentenyldiphosphate + trans,trans,cis-Geranylgeranyl diphosphate => 7 PPi + Bactoprenyl diphosphate  (cytosol)

10. CTP: 2-C-Methyl-D-erythritol 4-phosphate cytidylyltransferase, EC 2.7.7.60
   CTP + 2-C-methyl-D-erythritol4-phosphate <=> PPi + 4--cytidine5-diphospho-2-C-methyl-D-erythritol  (cytosol)

11. ATP: 4-(Cytidine 5'-diphospho)-2-C-methyl-D-erythritol, EC 2.7.1.148
   ATP + 4--cytidine5-diphospho-2-C-methyl-D-erythritol <=> ADP + 2-phospho-4--cytidine5-diphospho-2-C-methyl-D-erythritol  (cytosol)

12. 2-Phospho-4-(cytidine 5'-diphospho)-2-C-methyl-D-erythritol, EC 4.6.1.12
   CMP + 2-C-methyl-D-erythritol2-4-cyclodiphosphate => 2-phospho-4--cytidine5-diphospho-2-C-methyl-D-erythritol  (cytosol)

13. 1-Deoxy-D-xylulose-5-phosphate isomeroreductase, EC 1.1.1.267
   NADP + 2-C-methyl-D-erythritol4-phosphate <=> NADPH + H+ + 1-deoxy-D-xylulose5-phosphate  (cytosol)

14. (E)-4-hydroxy-3-methylbut-2-en-1-yl-diphosphate:oxidized ferredoxinoxidoreductase (hydrating), EC 1.17.7.1
   2-C-methyl-D-erythritol2-4-cyclodiphosphate + 2 Reducedferredoxin <=> H2O + 1-Hydroxy-2-methyl-2-butenyl 4-diphosphate + 2 Oxidizedferredoxin  (cytosol)

15. isopentenyl-diphosphate:NAD(P)+ oxidoreductase, EC 1.17.1.2
   NADPH + H+ + 1-Hydroxy-2-methyl-2-butenyl 4-diphosphate => H2O + NADP + Isopentenyldiphosphate  (cytosol)

16. 1-hydroxy-2-methyl-2-(E)-butenyl 4-diphosphate reductase (dmpp), EC 1.17.1.2
   NADH + H+ + 1-Hydroxy-2-methyl-2-butenyl 4-diphosphate => H2O + NAD + DMAPP  (cytosol)

Subsystem: Terpenoid backbone biosynthesis